Phosphatidylglycerol biosynthesis in Noviherbaspirillum cavernae

Class: Phospholipid metabolism. Proteins placed by automatic annotation (unreviewed entries).

Sub-pathway: phosphatidylglycerol from CDP-diacylglycerol
Step 2 of 2: phosphatidylglycerophosphatase (EC 3.1.3.27). Genes: D3870_04120 (A0A418X5R9)
  a 1,2-diacyl-sn-glycero-3-phospho-(1'-sn-glycero-3'-phosphate) + H2O = a 1,2-diacyl-sn-glycero-3-phospho-(1'-sn-glycerol) + phosphate [RHEA:33751]
